Pathway: Methane metabolism - Paraburkholderia sprentiae
KEGG pathway pspw00680
Organism: Paraburkholderia sprentiae (Prokaryotes > Bacteria > Betaproteobacteria > Paraburkholderia)
Projected from a reference pathway through KEGG orthologs, so not all of it need apply to this organism.
Class: Metabolism > Energy metabolism

Serine biosynthesis, glycerate-3P => serine (module M00020, complete in this genome):
Step 1: 3-Phospho-D-glycerate => 3-Phosphonooxypyruvate. 3-Phospho-D-glycerate + NAD+ <=> 3-Phosphonooxypyruvate + NADH + H+ (R01513, EC 1.1.1.95). Catalysed by D-3-phosphoglycerate dehydrogenase / 2-oxoglutarate reductase: BJG93_12440.
Step 2: 3-Phosphonooxypyruvate => O-Phospho-L-serine. O-Phospho-L-serine + 2-Oxoglutarate <=> 3-Phosphonooxypyruvate + L-Glutamate (R04173, EC 2.6.1.52). Catalysed by phosphoserine aminotransferase: serC (BJG93_01155), serC (BJG93_24160).
Step 3: O-Phospho-L-serine => L-Serine. O-Phospho-L-serine + H2O <=> L-Serine + Orthophosphate (R00582, EC 3.1.3.3). Catalysed by phosphoserine phosphatase: serB (BJG93_05720).

F420 biosynthesis, archaea (module M00378, partly present):
Step 1: 5-Amino-6-(1-D-ribitylamino)uracil => 5-Amino-5-(4-hydroxybenzyl)-6-(D-ribitylimino)-5,6-dihydrouracil. 5-Amino-6-(1-D-ribitylamino)uracil + L-Tyrosine + S-Adenosyl-L-methionine <=> 5-Amino-5-(4-hydroxybenzyl)-6-(D-ribitylimino)-5,6-dihydrouracil + Iminoglycine + L-Methionine + 5'-Deoxyadenosine (R12161, EC 2.5.1.147). Catalysed by FO synthase: cofH (BJG93_33610).
Step 2: 5-Amino-5-(4-hydroxybenzyl)-6-(D-ribitylimino)-5,6-dihydrouracil => 7,8-Didemethyl-8-hydroxy-5-deazariboflavin. 5-Amino-5-(4-hydroxybenzyl)-6-(D-ribitylimino)-5,6-dihydrouracil + S-Adenosyl-L-methionine <=> 7,8-Didemethyl-8-hydroxy-5-deazariboflavin + Ammonia + L-Methionine + 5'-Deoxyadenosine (R12162, EC 4.3.1.32). Catalysed by FO synthase: cofH.
Step 3: New starting compound: (2S)-2-Phospholactate => (2S)-Lactyl-2-diphospho-5'-guanosine. (2S)-2-Phospholactate + GTP <=> (2S)-Lactyl-2-diphospho-5'-guanosine + Diphosphate (R09397, EC 2.7.7.68). Catalysed by 2-phospho-L-lactate/phosphoenolpyruvate guanylyltransferase: cofC (BJG93_33625).
Step 4: (2S)-Lactyl-2-diphospho-5'-guanosine + 7,8-Didemethyl-8-hydroxy-5-deazariboflavin => Coenzyme F420-0. 7,8-Didemethyl-8-hydroxy-5-deazariboflavin + (2S)-Lactyl-2-diphospho-5'-guanosine <=> Coenzyme F420-0 + GMP (R09398, EC 2.7.8.28). Catalysed by LPPG:FO 2-phospho-L-lactate transferase: cofD (BJG93_33620).
Step 5: Coenzyme F420-0 => Coenzyme F420-1. Coenzyme F420-0 + GTP + L-Glutamate <=> Coenzyme F420-1 + GDP + Orthophosphate (R09399, EC 6.3.2.31). Catalysed by coenzyme F420-0:L-glutamate ligase / coenzyme F420-1:gamma-L-glutamate ligase: cofE (BJG93_33615).
Step 6: Coenzyme F420-1 => Coenzyme F420. Coenzyme F420-1 + GTP + L-Glutamate <=> Coenzyme F420 + GDP + Orthophosphate (R09400, EC 6.3.2.34). Catalysed by coenzyme F420-0:L-glutamate ligase / coenzyme F420-1:gamma-L-glutamate ligase: cofE.

Formaldehyde assimilation, serine pathway (module M00346, partly present):
Step 1: Glycine => L-Serine. 5,10-Methylenetetrahydrofolate + Glycine + H2O <=> Tetrahydrofolate + L-Serine (R00945, EC 2.1.2.1). Catalysed by glycine hydroxymethyltransferase: BJG93_10245, BJG93_26830.
Step 2: L-Serine => Hydroxypyruvate. L-Serine + Glyoxylate <=> Hydroxypyruvate + Glycine (R00588, EC 2.6.1.45). Catalysed by alanine-glyoxylate transaminase / serine-glyoxylate transaminase / serine-pyruvate transaminase: BJG93_21300, BJG93_10130.
Step 3: Hydroxypyruvate => D-Glycerate. Reaction R01388. No gene is listed for this step.
Step 4: D-Glycerate => 2-Phospho-D-glycerate. Reaction R08572. No gene is listed for this step.
Step 5: 2-Phospho-D-glycerate <=> Phosphoenolpyruvate. 2-Phospho-D-glycerate <=> Phosphoenolpyruvate + H2O (R00658, EC 4.2.1.11). Catalysed by enolase 1/2/3: eno (BJG93_03035).
Step 6: Phosphoenolpyruvate => Oxaloacetate. Orthophosphate + Oxaloacetate <=> H2O + Phosphoenolpyruvate + CO2 (R00345, EC 4.1.1.31). Catalysed by phosphoenolpyruvate carboxylase: ppc (BJG93_08870).
Step 7: Oxaloacetate => (S)-Malate. (S)-Malate + NAD+ <=> Oxaloacetate + NADH + H+ (R00342, EC 1.1.1.37). Catalysed by malate dehydrogenase: BJG93_21080.
Step 8: (S)-Malate => L-Malyl-CoA. Reaction R01256. No gene is listed for this step.
Step 9: L-Malyl-CoA => Glyoxylate. Reaction R00473. No gene is listed for this step.
Step 10: Glyoxylate => Glycine. Reaction R00588 (BJG93_21300, BJG93_10130), as in step 2 of module M00346.

Formaldehyde assimilation, xylulose monophosphate pathway (module M00344, partly present):
Step 1: Formaldehyde => Glycerone. Reaction R01440. No gene is listed for this step.
Step 2: Glycerone => Glycerone phosphate. ATP + Glycerone <=> ADP + Glycerone phosphate (R01011, EC 2.7.1.29). Catalysed by triose/dihydroxyacetone kinase / FAD-AMP lyase (cyclizing): dhaK (BJG93_20355).
Step 3: Glycerone phosphate <=> D-Fructose 1,6-bisphosphate. D-Fructose 1,6-bisphosphate <=> Glycerone phosphate + D-Glyceraldehyde 3-phosphate (R01068, EC 4.1.2.13). Catalysed by fructose-bisphosphate aldolase, class I: BJG93_26630; fructose-bisphosphate aldolase, class II: fba (BJG93_19445), fba (BJG93_15945).
Step 4: D-Fructose 1,6-bisphosphate => D-Fructose 6-phosphate. D-Fructose 1,6-bisphosphate + H2O <=> D-Fructose 6-phosphate + Orthophosphate (R00762, EC 3.1.3.11). Catalysed by fructose-1,6-bisphosphatase I / sedoheptulose-1,7-bisphosphatase: BJG93_19455; fructose-1,6-bisphosphatase I: BJG93_00900.

Methanofuran biosynthesis (module M00935, partly present):
Step 1: D-Glyceraldehyde 3-phosphate => (5-Formylfuran-3-yl)methyl phosphate. Reaction R10935. No gene is listed for this step.
Step 2: (5-Formylfuran-3-yl)methyl phosphate => [5-(Aminomethyl)furan-3-yl]methyl phosphate. Reaction R11038. No gene is listed for this step.
Step 3: [5-(Aminomethyl)furan-3-yl]methyl phosphate => [5-(Aminomethyl)furan-3-yl]methyl diphosphate. [5-(Aminomethyl)furan-3-yl]methyl phosphate + ATP <=> [5-(Aminomethyl)furan-3-yl]methyl diphosphate + ADP (R11039, EC 2.7.4.31). Catalysed by 5-(aminomethyl)-3-furanmethanol phosphate kinase: BJG93_19490.
Step 4: New starting compound: L-Tyrosine => Tyramine. Reaction R00736. No gene is listed for this step.
Step 5: Tyramine => gamma-Glutamyltyramine. ATP + Tyramine + L-Glutamate <=> ADP + Orthophosphate + gamma-Glutamyltyramine (R10902, EC 6.3.4.24). Catalysed by tyramine---L-glutamate ligase: BJG93_19500.
Step 6: [5-(Aminomethyl)furan-3-yl]methyl diphosphate + gamma-Glutamyltyramine => (4-{4-[2-(gamma-L-Glutamylamino)ethyl]phenoxymethyl}furan-2-yl)methanamine. [5-(Aminomethyl)furan-3-yl]methyl diphosphate + gamma-Glutamyltyramine <=> (4-{4-[2-(gamma-L-Glutamylamino)ethyl]phenoxymethyl}furan-2-yl)methanamine + Diphosphate (R11040, EC 2.5.1.131). Catalysed by (4-(4-[2-(gamma-L-glutamylamino)ethyl]phenoxymethyl)furan-2-yl)methanamine synthase: BJG93_19495.

Further reactions:
CO2 => Formylmethanofuran. Formylmethanofuran + 2 Oxidized ferredoxin + H2O <=> Methanofuran + 2 Reduced ferredoxin + CO2 + 2 H+ (R03015, EC 1.2.7.12). Catalysed by formylmethanofuran dehydrogenase subunit A: BJG93_19515; formylmethanofuran dehydrogenase subunit B: BJG93_19510; formylmethanofuran dehydrogenase subunit C: BJG93_19525.
Formylmethanofuran => 5-Formyl-5,6,7,8-tetrahydromethanopterin. Formylmethanofuran + 5,6,7,8-Tetrahydromethanopterin <=> Methanofuran + 5-Formyl-5,6,7,8-tetrahydromethanopterin (R03390, EC 2.3.1.101). Catalysed by formylmethanofuran--tetrahydromethanopterin N-formyltransferase: fhcD (BJG93_19520).
5-Formyl-5,6,7,8-tetrahydromethanopterin <=> 5,10-Methenyltetrahydromethanopterin. 5,10-Methenyltetrahydromethanopterin + H2O <=> 5-Formyl-5,6,7,8-tetrahydromethanopterin + H+ (R03464, EC 3.5.4.27). Catalysed by methenyltetrahydromethanopterin cyclohydrolase: mch (BJG93_19395).
5,10-Methylenetetrahydromethanopterin => 5-Methyl-5,6,7,8-tetrahydromethanopterin. 5,10-Methylenetetrahydromethanopterin + Reduced coenzyme F420 <=> 5-Methyl-5,6,7,8-tetrahydromethanopterin + Coenzyme F420 (R04464, EC 1.5.98.2). Catalysed by 5,10-methylenetetrahydromethanopterin reductase: BJG93_33595.
Acetate <=> Acetyl phosphate. ATP + Acetate <=> ADP + Acetyl phosphate (R00315, EC 2.7.2.1). Catalysed by acetate kinase: BJG93_26670, BJG93_19710.
Acetyl phosphate <=> Acetyl-CoA. Acetyl-CoA + Orthophosphate <=> CoA + Acetyl phosphate (R00230, EC 2.3.1.8). Catalysed by phosphate acetyltransferase: BJG93_19715.
Acetate <=> Acetyl-CoA. ATP + Acetate + CoA <=> AMP + Diphosphate + Acetyl-CoA (R00235, EC 6.2.1.1). Catalysed by acetyl-CoA synthetase: BJG93_32490, BJG93_25740, BJG93_33350, acs (BJG93_07510).
(2R)-3-Sulfolactate => 3-Sulfopyruvate. (2R)-3-Sulfolactate + NAD+ <=> 3-Sulfopyruvate + NADH + H+ (R07136, EC 1.1.1.37). Catalysed by malate dehydrogenase: BJG93_21080.
Methanol => Formaldehyde. Methanol + 2 Ferricytochrome cL <=> Formaldehyde + 2 Ferrocytochrome cL + 2 H+ (R01146, EC 1.1.2.10). Catalysed by lanthanide-dependent methanol dehydrogenase: BJG93_19370.
L-Serine => 5,10-Methylenetetrahydromethanopterin. L-Serine + 5,6,7,8-Tetrahydromethanopterin <=> 5,10-Methylenetetrahydromethanopterin + Glycine + H2O (R09099, EC 2.1.2.1). Catalysed by glycine hydroxymethyltransferase: BJG93_10245, BJG93_26830.
5,10-Methylenetetrahydromethanopterin => 5,10-Methenyltetrahydromethanopterin. 5,10-Methylenetetrahydromethanopterin + NADP+ <=> 5,10-Methenyltetrahydromethanopterin + NADPH (R08059, EC 1.5.1.-). Catalysed by methylene-tetrahydromethanopterin dehydrogenase: BJG93_19385.
2-Phospho-D-glycerate <=> 3-Phospho-D-glycerate (R01518, EC 5.4.2.11). Catalysed by 2,3-bisphosphoglycerate-dependent phosphoglycerate mutase: gpmA (BJG93_11305); 2,3-bisphosphoglycerate-dependent phosphoglycerate mutase: BJG93_15570.
Phosphoenolpyruvate => Enolpyruvoyl-2-diphospho-5'-guanosine. Phosphoenolpyruvate + GTP <=> Enolpyruvoyl-2-diphospho-5'-guanosine + Diphosphate (R12646, EC 2.7.7.105). Catalysed by 2-phospho-L-lactate/phosphoenolpyruvate guanylyltransferase: cofC.
Enolpyruvoyl-2-diphospho-5'-guanosine + 7,8-Didemethyl-8-hydroxy-5-deazariboflavin => Dehydro coenzyme F420-0. Enolpyruvoyl-2-diphospho-5'-guanosine + 7,8-Didemethyl-8-hydroxy-5-deazariboflavin <=> GMP + Dehydro coenzyme F420-0 (R12648, EC 2.7.8.28). Catalysed by LPPG:FO 2-phospho-L-lactate transferase: cofD.
Formate => CO2. Formate + NAD+ <=> H+ + CO2 + NADH (R00519, EC 1.17.1.9). Catalysed by formate dehydrogenase major subunit: fdhF (BJG93_01100), fdnG (BJG93_20325); formate dehydrogenase iron-sulfur subunit: BJG93_01105, fdxH (BJG93_20320); formate dehydrogenase subunit delta: BJG93_01095; formate dehydrogenase subunit gamma: BJG93_01110, BJG93_20315.
Formylmethanofuran => Formate. Formylmethanofuran + H2O <=> Formate + Methanofuran (R08060, EC 1.2.7.12). Catalysed by formylmethanofuran dehydrogenase subunit A: BJG93_19515; formylmethanofuran dehydrogenase subunit B: BJG93_19510; formylmethanofuran dehydrogenase subunit C: BJG93_19525.
Pyruvate => Phosphoenolpyruvate. ATP + Pyruvate + H2O <=> AMP + Phosphoenolpyruvate + Orthophosphate (R00199, EC 2.7.9.2). Catalysed by pyruvate, water dikinase: ppsA (BJG93_03665).
Formaldehyde => Formate. Formaldehyde + NAD+ + H2O <=> Formate + NADH + H+ (R00604, EC 1.2.1.46). Catalysed by glutathione-independent formaldehyde dehydrogenase: fdhA (BJG93_26840).
S-(Hydroxymethyl)glutathione => S-Formylglutathione. S-(Hydroxymethyl)glutathione + NAD+ <=> S-Formylglutathione + NADH + H+ (R06983, EC 1.1.1.284). Catalysed by S-(hydroxymethyl)glutathione dehydrogenase / alcohol dehydrogenase: BJG93_16055.
S-Formylglutathione => Formate. S-Formylglutathione + H2O <=> Formate + Glutathione (R00527, EC 3.1.2.12). Catalysed by S-formylglutathione hydrolase: fghA (BJG93_16060).
5,6,7,8-Tetrahydromethanopterin + Formaldehyde => 5,10-Methylenetetrahydromethanopterin. 5,6,7,8-Tetrahydromethanopterin + Formaldehyde <=> 5,10-Methylenetetrahydromethanopterin + H2O (R08058, EC 4.2.1.147). Catalysed by 5,6,7,8-tetrahydromethanopterin hydro-lyase: fae (BJG93_19410).
Methylamine => N-Methyl-L-glutamate. Methylamine + L-Glutamate <=> Ammonia + N-Methyl-L-glutamate (R01586, EC 2.1.1.21). Catalysed by methylamine---glutamate N-methyltransferase subunit A: BJG93_31235; methylamine---glutamate N-methyltransferase subunit B: BJG93_31230; methylamine---glutamate N-methyltransferase subunit C: BJG93_31225.

Other genes on the map:
BJG93_19335: calcium incorporation protein MxaA [K16256]
BJG93_19330: VWA domain-containing protein [K16257]
BJG93_19325: tetratricopeptide repeat protein [K16258]
BJG93_19320: MxaL protein [K16259]

Modules complete in this genome:
Serine biosynthesis, glycerate-3P => serine (M00020)
